One subsystem of EMBL GEMs Thioclava dalianensis DLFJ1 1, a genome-scale metabolic model of Thioclava dalianensis DLFJ1 1: 4 reactions and 2 genes.
The model file names no subsystems; reactions are grouped by the subsystem or pathway that their identifiers have in BiGG, VMH, KEGG or MetaCyc, so a group may be only a fragment of its pathway.

1. Adenylate kinase (d form)
   DAMP + DATP ⇌ 2 DADP  (cytosol)
   Genes: WP_038063038.1

2. Adenylate kinase
   CMP + CTP ⇌ 2 CDP  (cytosol)
   Genes: WP_038063038.1

3. Adenylate kinase
   CTP + DCMP ⇌ CDP + DCDP  (cytosol)
   Genes: WP_038063038.1

4. Sulfate adenylyltransferase, EC 2.7.7.4
   ATP + H+ + Sulfate → Adenosine 5'-phosphosulfate + Diphosphate  (cytosol)
   Genes: WP_038062349.1

Subsystem: Nucleotides